Malonyl-CoA biosynthesis in Peptostreptococcus russellii

Class: Lipid metabolism. Proteins placed by automatic annotation (unreviewed entries).

Sub-pathway: malonyl-CoA from acetyl-CoA
Step 1 of 1: biotin carboxylase (EC 6.3.4.14). Genes: SAMN05216454_10881 (A0A1H8IM90), UF10_01055 (A0A2P7Q258)
  N(6)-biotinyl-L-lysyl-[protein] + hydrogencarbonate + ATP = N(6)-carboxybiotinyl-L-lysyl-[protein] + ADP + phosphate + H(+) [RHEA:13501]
Step 1 of 1: acetyl-CoA carboxytransferase (EC 2.1.3.15). Genes: SAMN05216454_10883 (A0A1H8ILS4), accD (SAMN05216454_10882, A0A1H8IPC4), accD (UF10_01060, A0A2P7Q238), UF10_01065 (A0A2P7Q242)
  N(6)-carboxybiotinyl-L-lysyl-[protein] + acetyl-CoA = N(6)-biotinyl-L-lysyl-[protein] + malonyl-CoA [RHEA:54728]
